Organism: Eimeria mitis. Proteins placed by automatic annotation (unreviewed entries).

Other members. Genes: EMH_0025580 (U6JYR5)

Pathway: glycogen biosynthesis (glycan biosynthesis) in Eimeria mitis.
